# Cell cycle organisation > organelle division > plastid division > peptidoglycan system > peptidoglycan cross-linking

Organism: Malus domestica
Source: MapMan bin assignment (PLAZA 5.0)

Cell cycle organisation > organelle division > plastid division > peptidoglycan system > peptidoglycan cross-linking > bifunctional transglycosylase and transpeptidase (PBP) (1):
MD08G1168300

Identifier: 13.6.1.8.4
Parent bin: Cell cycle organisation > organelle division > plastid division > peptidoglycan system
Child terms with annotated genes: Cell cycle organisation > organelle division > plastid division > peptidoglycan system > peptidoglycan cross-linking > bifunctional transglycosylase and transpeptidase (PBP) (1)
